# Fatty acid degradation - Manihot esculenta (cassava)
KEGG pathway mesc00071
Organism: Manihot esculenta (cassava) (Eukaryotes > Plants > Eudicots > Spurge family)
Genes are placed on KEGG's reference pathway by orthology. The organism may not use every step.
Class: Metabolism > Lipid metabolism

beta-Oxidation (module M00087, complete in this genome):
Step 1: Palmitoyl-CoA => trans-Hexadec-2-enoyl-CoA. Palmitoyl-CoA + FAD <=> trans-Hexadec-2-enoyl-CoA + FADH2 (R01279, EC 1.3.3.6, 1.3.8.7). Catalysed by acyl-CoA oxidase: 110621130, 110609551, 110628313, 110628500, 110609259; acyl-CoA dehydrogenase: 110611131.
Step 2: trans-Hexadec-2-enoyl-CoA <=> (S)-3-Hydroxyhexadecanoyl-CoA. (S)-3-Hydroxyhexadecanoyl-CoA <=> trans-Hexadec-2-enoyl-CoA + H2O (R04738, EC 4.2.1.17). Catalysed by enoyl-CoA hydratase: 110624090; enoyl-CoA hydratase/3-hydroxyacyl-CoA dehydrogenase: 110611736, 110603692, 110611094.
Step 3: (S)-3-Hydroxyhexadecanoyl-CoA <=> 3-Oxopalmitoyl-CoA. (S)-3-Hydroxyhexadecanoyl-CoA + NAD+ <=> 3-Oxopalmitoyl-CoA + NADH + H+ (R04737, EC 1.1.1.211, 1.1.1.35). Catalysed by enoyl-CoA hydratase/3-hydroxyacyl-CoA dehydrogenase: 110611736, 110603692, 110611094.
Step 4: 3-Oxopalmitoyl-CoA <=> Tetradecanoyl-CoA + Acetyl-CoA. Tetradecanoyl-CoA + Acetyl-CoA <=> CoA + 3-Oxopalmitoyl-CoA (R03991, EC 2.3.1.16). Catalysed by acetyl-CoA acyltransferase 1: 110610626, 110628699.
Step 5: Tetradecanoyl-CoA => trans-Tetradec-2-enoyl-CoA. Tetradecanoyl-CoA + FAD <=> trans-Tetradec-2-enoyl-CoA + FADH2 (R03990, EC 1.3.3.6, 1.3.8.7). Catalysed by acyl-CoA oxidase: 110621130, 110609551, 110628313, 110628500, 110609259; acyl-CoA dehydrogenase: 110611131.
Step 6: trans-Tetradec-2-enoyl-CoA <=> (S)-3-Hydroxytetradecanoyl-CoA. (S)-3-Hydroxytetradecanoyl-CoA <=> trans-Tetradec-2-enoyl-CoA + H2O (R04740, EC 4.2.1.17). Catalysed by enoyl-CoA hydratase: 110624090; enoyl-CoA hydratase/3-hydroxyacyl-CoA dehydrogenase: 110611736, 110603692, 110611094.
Step 7: (S)-3-Hydroxytetradecanoyl-CoA <=> 3-Oxotetradecanoyl-CoA. (S)-3-Hydroxytetradecanoyl-CoA + NAD+ <=> 3-Oxotetradecanoyl-CoA + NADH (R04739, EC 1.1.1.211, 1.1.1.35). Catalysed by enoyl-CoA hydratase/3-hydroxyacyl-CoA dehydrogenase: 110611736, 110603692, 110611094.
Step 8: 3-Oxotetradecanoyl-CoA <=> Lauroyl-CoA + Acetyl-CoA. Lauroyl-CoA + Acetyl-CoA <=> CoA + 3-Oxotetradecanoyl-CoA (R03858, EC 2.3.1.16). Catalysed by acetyl-CoA acyltransferase 1: 110610626, 110628699.
Step 9: Lauroyl-CoA => 2-trans-Dodecenoyl-CoA. Lauroyl-CoA + FAD <=> 2-trans-Dodecenoyl-CoA + FADH2 (R03857, EC 1.3.3.6, 1.3.8.7). Catalysed by acyl-CoA oxidase: 110621130, 110609551, 110628313, 110628500, 110609259; acyl-CoA dehydrogenase: 110611131.
Step 10: 2-trans-Dodecenoyl-CoA <=> (S)-3-Hydroxydodecanoyl-CoA. (S)-3-Hydroxydodecanoyl-CoA <=> 2-trans-Dodecenoyl-CoA + H2O (R04170, EC 4.2.1.17). Catalysed by enoyl-CoA hydratase: 110624090; enoyl-CoA hydratase/3-hydroxyacyl-CoA dehydrogenase: 110611736, 110603692, 110611094.
Step 11: (S)-3-Hydroxydodecanoyl-CoA <=> 3-Oxododecanoyl-CoA. (S)-3-Hydroxydodecanoyl-CoA + NAD+ <=> 3-Oxododecanoyl-CoA + NADH + H+ (R04741, EC 1.1.1.211, 1.1.1.35). Catalysed by enoyl-CoA hydratase/3-hydroxyacyl-CoA dehydrogenase: 110611736, 110603692, 110611094.
Step 12: 3-Oxododecanoyl-CoA <=> Decanoyl-CoA + Acetyl-CoA. Decanoyl-CoA + Acetyl-CoA <=> CoA + 3-Oxododecanoyl-CoA (R04742, EC 2.3.1.16). Catalysed by acetyl-CoA acyltransferase 1: 110610626, 110628699.
Step 13: Decanoyl-CoA => trans-Dec-2-enoyl-CoA. Decanoyl-CoA + FAD <=> trans-Dec-2-enoyl-CoA + FADH2 (R04754, EC 1.3.3.6, 1.3.8.7). Catalysed by acyl-CoA oxidase: 110621130, 110609551, 110628313, 110628500, 110609259; acyl-CoA dehydrogenase: 110611131.
Step 14: trans-Dec-2-enoyl-CoA <=> (S)-Hydroxydecanoyl-CoA. (S)-Hydroxydecanoyl-CoA <=> trans-Dec-2-enoyl-CoA + H2O (R04744, EC 4.2.1.17). Catalysed by enoyl-CoA hydratase: 110624090; enoyl-CoA hydratase/3-hydroxyacyl-CoA dehydrogenase: 110611736, 110603692, 110611094.
Step 15: (S)-Hydroxydecanoyl-CoA <=> 3-Oxodecanoyl-CoA. (S)-Hydroxydecanoyl-CoA + NAD+ <=> 3-Oxodecanoyl-CoA + NADH + H+ (R04743, EC 1.1.1.211, 1.1.1.35). Catalysed by enoyl-CoA hydratase/3-hydroxyacyl-CoA dehydrogenase: 110611736, 110603692, 110611094.
Step 16: 3-Oxodecanoyl-CoA <=> Octanoyl-CoA + Acetyl-CoA. Octanoyl-CoA + Acetyl-CoA <=> CoA + 3-Oxodecanoyl-CoA (R03778, EC 2.3.1.16). Catalysed by acetyl-CoA acyltransferase 1: 110610626, 110628699.
Step 17: Octanoyl-CoA => trans-Oct-2-enoyl-CoA. Octanoyl-CoA + FAD <=> trans-Oct-2-enoyl-CoA + FADH2 (R03777, EC 1.3.3.6, 1.3.8.7). Catalysed by acyl-CoA oxidase: 110621130, 110609551, 110628313, 110628500, 110609259; acyl-CoA dehydrogenase: 110611131.
Step 18: trans-Oct-2-enoyl-CoA <=> (S)-3-Hydroxyoctanoyl-CoA. (S)-3-Hydroxyoctanoyl-CoA <=> trans-Oct-2-enoyl-CoA + H2O (R04746, EC 4.2.1.17). Catalysed by enoyl-CoA hydratase: 110624090; enoyl-CoA hydratase/3-hydroxyacyl-CoA dehydrogenase: 110611736, 110603692, 110611094.
Step 19: (S)-3-Hydroxyoctanoyl-CoA <=> 3-Oxooctanoyl-CoA. (S)-3-Hydroxyoctanoyl-CoA + NAD+ <=> 3-Oxooctanoyl-CoA + NADH + H+ (R04745, EC 1.1.1.211, 1.1.1.35). Catalysed by enoyl-CoA hydratase/3-hydroxyacyl-CoA dehydrogenase: 110611736, 110603692, 110611094.
Step 20: 3-Oxooctanoyl-CoA <=> Hexanoyl-CoA + Acetyl-CoA. Hexanoyl-CoA + Acetyl-CoA <=> CoA + 3-Oxooctanoyl-CoA (R04747, EC 2.3.1.16). Catalysed by acetyl-CoA acyltransferase 1: 110610626, 110628699.
Step 21: Hexanoyl-CoA => trans-Hex-2-enoyl-CoA. Hexanoyl-CoA + FAD <=> trans-Hex-2-enoyl-CoA + FADH2 (R04751, EC 1.3.3.6, 1.3.8.7). Catalysed by acyl-CoA oxidase: 110621130, 110609551, 110628313, 110628500, 110609259; acyl-CoA dehydrogenase: 110611131.
Step 22: trans-Hex-2-enoyl-CoA <=> (S)-Hydroxyhexanoyl-CoA. (S)-Hydroxyhexanoyl-CoA <=> trans-Hex-2-enoyl-CoA + H2O (R04749, EC 4.2.1.17). Catalysed by enoyl-CoA hydratase: 110624090; enoyl-CoA hydratase/3-hydroxyacyl-CoA dehydrogenase: 110611736, 110603692, 110611094.
Step 23: (S)-Hydroxyhexanoyl-CoA <=> 3-Oxohexanoyl-CoA. (S)-Hydroxyhexanoyl-CoA + NAD+ <=> 3-Oxohexanoyl-CoA + NADH + H+ (R04748, EC 1.1.1.211, 1.1.1.35). Catalysed by enoyl-CoA hydratase/3-hydroxyacyl-CoA dehydrogenase: 110611736, 110603692, 110611094.
Step 24: 3-Oxohexanoyl-CoA <=> Butanoyl-CoA + Acetyl-CoA. Acetyl-CoA + Butanoyl-CoA <=> CoA + 3-Oxohexanoyl-CoA (R01177, EC 2.3.1.16, 2.3.1.9). Catalysed by acetyl-CoA C-acetyltransferase: 110630588, 110620415, 110627475; acetyl-CoA acyltransferase 1: 110610626, 110628699.
Step 25: Butanoyl-CoA => Crotonoyl-CoA. Butanoyl-CoA + FAD <=> FADH2 + Crotonoyl-CoA (R01175, EC 1.3.3.6, 1.3.8.7). Catalysed by acyl-CoA oxidase: 110621130, 110609551, 110628313, 110628500, 110609259; acyl-CoA dehydrogenase: 110611131.
Step 26: Crotonoyl-CoA <=> (S)-3-Hydroxybutanoyl-CoA. (S)-3-Hydroxybutanoyl-CoA <=> Crotonoyl-CoA + H2O (R03026, EC 4.2.1.17). Catalysed by enoyl-CoA hydratase: 110624090; enoyl-CoA hydratase/3-hydroxyacyl-CoA dehydrogenase: 110611736, 110603692, 110611094.
Step 27: (S)-3-Hydroxybutanoyl-CoA <=> Acetoacetyl-CoA. (S)-3-Hydroxybutanoyl-CoA + NAD+ <=> Acetoacetyl-CoA + NADH + H+ (R01975, EC 1.1.1.35). Catalysed by enoyl-CoA hydratase/3-hydroxyacyl-CoA dehydrogenase: 110611736, 110603692, 110611094.
Step 28: Acetoacetyl-CoA <=> Acetyl-CoA. 2 Acetyl-CoA <=> CoA + Acetoacetyl-CoA (R00238, EC 2.3.1.16, 2.3.1.9). Catalysed by acetyl-CoA C-acetyltransferase: 110630588, 110620415, 110627475; acetyl-CoA acyltransferase 1: 110610626, 110628699.

Further reactions:
Hexadecanoic acid <=> Palmitoyl-CoA. ATP + Hexadecanoic acid + CoA <=> AMP + Palmitoyl-CoA + Diphosphate (R01280, EC 6.2.1.3). Catalysed by long-chain-fatty-acid---CoA ligase: 110608537, 110611464, 110627115, 110615211, 110606154, 110607220, 110615712, 110602582, 110622862, 110613462, 110604580, 110629494, 110610030.
cis,cis-3,6-Dodecadienoyl-CoA <=> trans,cis-Lauro-2,6-dienoyl-CoA (R04756, EC 5.3.3.8). Catalysed by Delta3-Delta2-enoyl-CoA isomerase: 110624461, 110618680, 110601730, 110610289.
Primary alcohol <=> Aldehyde. Primary alcohol + NAD+ <=> Aldehyde + NADH + H+ (R00623, EC 1.1.1.1). Catalysed by alcohol dehydrogenase: 110608639, 110609384; S-(hydroxymethyl)glutathione dehydrogenase / alcohol dehydrogenase: 110606586, 110630252, 110627351, 110620574, 110606896, 110622636; alcohol dehydrogenase class-P: 110606392, 110606393, 110627705, 110606677, 110608578, 110606180, 110622008.
Aldehyde <=> Fatty acid. Aldehyde + NAD+ + H2O <=> Fatty acid + NADH + H+ (R00631, EC 1.2.1.3). Catalysed by aldehyde dehydrogenase (NAD+): 110599857, 110628642, 110630855, 110617055, 110607120, 110605062, 110606159, 110606016, 110630203; aldehyde dehydrogenase family 7 member A1: 110613709, 110626659, 110626662.
Fatty acid => omega-Hydroxy fatty acid. Fatty acid + Oxygen + [Reduced NADPH---hemoprotein reductase] <=> omega-Hydroxy fatty acid + [Oxidized NADPH---hemoprotein reductase] + H2O (R01348, EC 1.14.14.80). Catalysed by long-chain fatty acid omega-monooxygenase: 110603116, 110616950; long-chain fatty acid omega-monooxygenase: 110615585.

Modules complete in this genome:
beta-Oxidation, acyl-CoA synthesis (M00086)
beta-Oxidation (M00087)
